EMBL GEMs Andreprevotia chitinilytica DSM 18519: Transport, Outer Membrane
Organism: Andreprevotia chitinilytica DSM 18519
29 reactions and 13 genes.
The model file names no subsystems; reactions are grouped by the subsystem or pathway that their identifiers have in BiGG, VMH, KEGG or MetaCyc, so a group may be only a fragment of its pathway.

reaction | equation | compartment | EC | gene rule | PMID
1,4-alpha-D-glucan transport via diffusion (extracellular to periplasm) irreversible | 1,4-alpha-D-glucan [extracellular space] -> 1,4-alpha-D-glucan [periplasm] | several | 2.4.1.161 | WP_035053141.1 or WP_051710534.1 | -
Ketogluconate transport via diffusion  extracellular to periplasm | 2-Dehydro-D-gluconate [extracellular space] <-> 2-Dehydro-D-gluconate [periplasm] | several | - | - | -
3,4DHBZt2 | 3,4-Dihydroxybenzoate [extracellular space] <-> 3,4-Dihydroxybenzoate [periplasm] | several | - | WP_035058450.1 | -
4-Hydroxybenzoate transport (extracellular) | 4-Hydroxybenzoate [extracellular space] <-> 4-Hydroxybenzoate [periplasm] | several | - | WP_035057453.1 or WP_051710442.1 | -
Adenosine transport via diffusion (extracellular to periplasm) | Adenosine [extracellular space] <-> Adenosine [periplasm] | several | - | - | -
Benzoate transport via diffusion (extracellular to periplasm) | Benzoate [extracellular space] <-> Benzoate [periplasm] | several | - | WP_035057453.1 or WP_051710442.1 | -
CHOLS LPAREN ex RPAREN | Choline sulfate [extracellular space] <-> Choline sulfate [periplasm] | several | - | WP_035051610.1 | -
Cromate transport via diffusion (extracellular to periplasm) | Chromate [extracellular space] <-> Chromate [periplasm] | several | - | WP_035057453.1 or WP_051710442.1 | -
Fatty acid (dodecanoate) transport via facilitated irreversible diffusion (extracellular to periplasm) | Dodecanoate (n-C12:0) [extracellular space] -> Dodecanoate (n-C12:0) [periplasm] | several | - | WP_035055197.1 | -
Guanine transport via diffusion (extracellular to periplasm) | Guanine [extracellular space] <-> Guanine [periplasm] | several | - | WP_035057453.1 or WP_051710442.1 | -
Hexadecanoate transport via facilitated irreversible diffusion (extracellular to periplasm) | Hexadecanoate (n-C16:0) [extracellular space] -> Hexadecanoate (n-C16:0) [periplasm] | several | - | WP_035055197.1 | -
Hexadecenoate transport via facilitated irreversible diffusion (extracellular to periplasm) | Hexadecenoate (n-C16:1) [extracellular space] -> Hexadecenoate (n-C16:1) [periplasm] | several | - | WP_035055197.1 | -
4-hydroxyphenylacetate transport via diffusion (extracellular to periplasm) | 4-Hydroxyphenylacetate [extracellular space] <-> 4-Hydroxyphenylacetate [periplasm] | several | - | WP_035060495.1 | -
KDO(2)-lipid IV A transport via vector (periplasm to extracellular) | KDO(2)-lipid IV(A) [periplasm] -> KDO(2)-lipid IV(A) [extracellular space] | several | - | - | -
Maltohexaose transport via diffusion (extracellular to periplasm) irreversible | Maltohexaose [extracellular space] -> Maltohexaose [periplasm] | several | - | WP_035053141.1 or WP_051710534.1 | -
MaltopentaoseMaltotriose transport via diffusion (extracellular to periplasm) irreversible | Maltopentaose [extracellular space] -> Maltopentaose [periplasm] | several | - | WP_035053141.1 or WP_051710534.1 | -
MaltoseMaltotriose transport via diffusion (extracellular to periplasm) irreversible | Maltose [extracellular space] -> Maltose [periplasm] | several | - | WP_035053141.1 or WP_051710534.1 | -
Maltotriose transport via diffusion (extracellular to periplasm) irreversible | Maltotriose [extracellular space] -> Maltotriose [periplasm] | several | - | WP_035053141.1 or WP_051710534.1 | -
MaltotetraoseMaltotriose transport via diffusion (extracellular to periplasm) irreversible | Maltotetraose [extracellular space] -> Maltotetraose [periplasm] | several | - | WP_035053141.1 or WP_051710534.1 | -
Octadecanoate transport via facilitated irreversible diffusion (extracellular to periplasm) | Octadecanoate (n-C18:0) [extracellular space] -> Octadecanoate (n-C18:0) [periplasm] | several | - | WP_035055197.1 | -
Octadecenoate (n-C18:1) transport via facilitated irreversible diffusion (extracellular to periplasm) | Octadecenoate (n-C18:1) [extracellular space] -> Octadecenoate (n-C18:1) [periplasm] | several | - | WP_035055197.1 | -
Toluene  outer membrane porin transport | Toluene [extracellular space] <-> Toluene [periplasm] | several | - | WP_035057453.1 or WP_051710442.1 | -
Tetradecanoate transport via facilitated irreversible diffusion (extracellular to periplasm) | Tetradecanoate (n-C14:0) [extracellular space] -> Tetradecanoate (n-C14:0) [periplasm] | several | - | WP_035055197.1 | -
Tetradecenoate transport via facilitated irreversible diffusion (extracellular to periplasm) | Tetradecenoate (n-C14:1) [extracellular space] -> Tetradecenoate (n-C14:1) [periplasm] | several | - | WP_035055197.1 | -
Uridine transport via diffusion (extracellular to periplasm) | Uridine [extracellular space] <-> Uridine [periplasm] | several | - | - | -
Novobiocin transport via diffusion (extracellular to periplasm) | Novobiocin [extracellular space] <-> Novobiocin [periplasm] | several | - | none (spontaneous) | -
Novobiocin transport via TolC system | H+ [periplasm] + Novobiocin [periplasm] -> H+ [cytosol] + Novobiocin [extracellular space] | several | - | (WP_035051452.1 and WP_035057032.1 and WP_051710673.1) or (WP_035051452.1 and WP_035057032.1 and WP_051710701.1) or (WP_035057032.1 and WP_035057035.1 and WP_051710701.1) | -
Rifampin transport via diffusion (extracellular to periplasm) | Rifampin [extracellular space] <-> Rifampin [periplasm] | several | - | none (spontaneous) | -
Rifampin transport via TolC system | H+ [periplasm] + Rifampin [periplasm] -> H+ [cytosol] + Rifampin [extracellular space] | several | - | (WP_035051452.1 and WP_035057032.1 and WP_051710673.1) or (WP_035051452.1 and WP_035057032.1 and WP_051710701.1) or (WP_035057032.1 and WP_035057035.1 and WP_051710701.1) | -

Genes: WP_035053141.1, WP_051710534.1, WP_035058450.1, WP_035057453.1, WP_051710442.1, WP_035051610.1, WP_035055197.1, WP_035060495.1, WP_035051452.1, WP_035057032.1, WP_051710673.1, WP_051710701.1, WP_035057035.1